Cell cycle organisation > mitosis and meiosis > meiotic recombination > meiotic crossover > class II interference-insensitive crossover pathway > MUS81-dependent pathway > MUS81-EME1 Holliday junction cleavage heterodimer > component EME1
Populus trichocarpa, MapMan bin assignment (PLAZA 5.0)

Identifier: 13.3.5.5.2.1.1.2
Parent bin: Cell cycle organisation > mitosis and meiosis > meiotic recombination > meiotic crossover > class II interference-insensitive crossover pathway > MUS81-dependent pathway > MUS81-EME1 Holliday junction cleavage heterodimer

Genes assigned to this bin (1):
- LOC7457151 (crossover junction endonuclease EME1B)
